# Folate transport and metabolism - Corynebacterium pyruviciproducens
KEGG pathway cpyr04981
Organism: Corynebacterium pyruviciproducens (Prokaryotes > Bacteria > Actinomycetota > Corynebacterium)
The steps and any description are KEGG's general ones. This genome's genes are matched to them by orthology.
Class: Organismal Systems > Digestive system

Genes
  CYJ47_08480: 5-formyltetrahydrofolate cyclo-ligase [K01934; EC 6.3.3.2]
  CYJ47_08655: dihydrofolate reductase [K00287; EC 1.5.1.3]
  glyA (CYJ47_08220): serine hydroxymethyltransferase [K00600; EC 2.1.2.1]
  CYJ47_08650: thymidylate synthase [K00560; EC 2.1.1.45]
